MapMan bin: RNA biosynthesis > RNA polymerase III-dependent transcription > TFIIIb transcription factor complex > component BDP1
Species: Cenchrus purpureus
Database: MapMan bin assignment (PLAZA 5.0)
Identifier: 15.4.3.2
Parent bin: RNA biosynthesis > RNA polymerase III-dependent transcription > TFIIIb transcription factor complex

Genes assigned to this bin (4):
- GWHGAORA003294
- GWHGAORA016956
- GWHGAORA038256
- GWHGAORA053227
